# Protein homeostasis > ubiquitin-proteasome system > 26S proteasome > 19S regulatory particle > ATPase components > regulatory component RPT2

Organism: Actinidia chinensis
Source: MapMan bin assignment (PLAZA 5.0)

Genes assigned to this bin (4):
Actinidia30100, Actinidia09500, Actinidia23743, Actinidia37574

Identifier: 19.2.5.2.1.2
Parent bin: Protein homeostasis > ubiquitin-proteasome system > 26S proteasome > 19S regulatory particle > ATPase components
